Pathway: Pyrimidine metabolism - Sulfodiicoccus acidiphilus
KEGG pathway sacd00240
Organism: Sulfodiicoccus acidiphilus (Prokaryotes > Archaea > Thermoproteota > Sulfodiicoccus)
Genes are placed on KEGG's reference pathway by orthology. The organism may not use every step.
Class: Metabolism > Nucleotide metabolism

De novo pyrimidine biosynthesis, glutamine (+ PRPP) => UMP (module M00051, complete in this genome):
1) L-Glutamine => Carbamoyl phosphate. 2 ATP + L-Glutamine + HCO3- + H2O <=> 2 ADP + Orthophosphate + L-Glutamate + Carbamoyl phosphate (R00575, EC 6.3.5.5). Catalysed by carbamoyl-phosphate synthase large subunit: HS1genome_0139; carbamoyl-phosphate synthase small subunit: HS1genome_0137.
2) Carbamoyl phosphate => N-Carbamoyl-L-aspartate. Carbamoyl phosphate + L-Aspartate <=> Orthophosphate + N-Carbamoyl-L-aspartate (R01397, EC 2.1.3.2). Catalysed by aspartate carbamoyltransferase catalytic subunit: HS1genome_0352; aspartate carbamoyltransferase regulatory subunit: HS1genome_0353.
3) N-Carbamoyl-L-aspartate <=> (S)-Dihydroorotate. (S)-Dihydroorotate + H2O <=> N-Carbamoyl-L-aspartate (R01993, EC 3.5.2.3). Catalysed by dihydroorotase: HS1genome_0355.
4) (S)-Dihydroorotate <=> Orotate. (S)-Dihydroorotate + Fumarate <=> Orotate + Succinate (R01867, EC 1.3.98.1). Catalysed by dihydroorotate dehydrogenase (fumarate): HS1genome_0356.
5) Orotate + 5-Phospho-alpha-D-ribose 1-diphosphate <=> Orotidine 5'-phosphate. Orotidine 5'-phosphate + Diphosphate <=> Orotate + 5-Phospho-alpha-D-ribose 1-diphosphate (R01870, EC 2.4.2.10). Catalysed by orotate phosphoribosyltransferase: HS1genome_0351.
6) Orotidine 5'-phosphate => UMP. Orotidine 5'-phosphate <=> UMP + CO2 (R00965, EC 4.1.1.23). Catalysed by orotidine-5'-phosphate decarboxylase: HS1genome_0350.

Pyrimidine ribonucleotide biosynthesis, UMP => UDP/UTP,CDP/CTP (module M00052, complete in this genome):
1) UMP <=> UDP. ATP + UMP <=> ADP + UDP (R00158, EC 2.7.4.22). Catalysed by uridylate kinase: HS1genome_0046.
2) UDP <=> UTP. ATP + UDP <=> ADP + UTP (R00156, EC 2.7.4.6). Catalysed by nucleoside-diphosphate kinase: HS1genome_0025.
3) UTP => CTP. ATP + UTP + Ammonia <=> ADP + Orthophosphate + CTP (R00571, EC 6.3.4.2). Catalysed by CTP synthase: HS1genome_0870. Alternatively: ATP + UTP + L-Glutamine + H2O <=> ADP + Orthophosphate + CTP + L-Glutamate (R00573, EC 6.3.4.2). Catalysed by CTP synthase: HS1genome_0870.
4) CTP <=> CDP. ATP + CDP <=> ADP + CTP (R00570, EC 2.7.4.6). Catalysed by nucleoside-diphosphate kinase: HS1genome_0025.

Deoxyribonucleotide biosynthesis, ADP/GDP/CDP/UDP => dATP/dGTP/dCTP/dUTP (module M00053, complete in this genome):
1) ADP => dADP. dADP + Thioredoxin disulfide + H2O <=> Thioredoxin + ADP (R02017, EC 1.17.4.1). Catalysed by ribonucleoside-diphosphate reductase alpha chain: HS1genome_1009; ribonucleoside-diphosphate reductase beta chain: HS1genome_2195.
2) dADP => dATP. ATP + dADP <=> ADP + dATP (R01137, EC 2.7.4.6). Catalysed by nucleoside-diphosphate kinase: HS1genome_0025.
3) New starting compound: GDP => dGDP. dGDP + Thioredoxin disulfide + H2O <=> GDP + Thioredoxin (R02019, EC 1.17.4.1). Catalysed by ribonucleoside-diphosphate reductase alpha chain: HS1genome_1009; ribonucleoside-diphosphate reductase beta chain: HS1genome_2195.
4) dGDP => dGTP. ATP + dGDP <=> ADP + dGTP (R01857, EC 2.7.4.6). Catalysed by nucleoside-diphosphate kinase: HS1genome_0025.
5) New starting compound: CDP => dCDP. dCDP + Thioredoxin disulfide + H2O <=> Thioredoxin + CDP (R02024, EC 1.17.4.1). Catalysed by ribonucleoside-diphosphate reductase alpha chain: HS1genome_1009; ribonucleoside-diphosphate reductase beta chain: HS1genome_2195.
6) dCDP <=> dCTP. ATP + dCDP <=> ADP + dCTP (R02326, EC 2.7.4.6). Catalysed by nucleoside-diphosphate kinase: HS1genome_0025.
7) New starting compound: UDP => dUDP. dUDP + Thioredoxin disulfide + H2O <=> Thioredoxin + UDP (R02018, EC 1.17.4.1). Catalysed by ribonucleoside-diphosphate reductase alpha chain: HS1genome_1009; ribonucleoside-diphosphate reductase beta chain: HS1genome_2195.
8) dUDP <=> dUTP. ATP + dUDP <=> ADP + dUTP (R02331, EC 2.7.4.6). Catalysed by nucleoside-diphosphate kinase: HS1genome_0025.

Pyrimidine deoxyribonucleotide biosynthesis, UDP => dTTP (module M00938, partly present):
1) UDP => dUDP. Reaction R02018 (HS1genome_1009, HS1genome_2195), as in step 7 of module M00053.
2) dUDP <=> dUTP. Reaction R02331 (HS1genome_0025), as in step 8 of module M00053.
3) dUTP => dUMP. Reaction R02100. No gene is listed for this step.
4) dUMP => dTMP. 5,10-Methylenetetrahydrofolate + dUMP + NADPH + H+ <=> Tetrahydrofolate + dTMP + NADP+ (R06613, EC 2.1.1.148). Catalysed by thymidylate synthase (FAD): HS1genome_0204.
5) dTMP => dTDP. ATP + dTMP <=> ADP + dTDP (R02094, EC 2.7.4.9). Catalysed by dTMP kinase: HS1genome_0876.
6) dTDP <=> dTTP. ATP + dTDP <=> ADP + dTTP (R02093, EC 2.7.4.6). Catalysed by nucleoside-diphosphate kinase: HS1genome_0025.

Pyrimidine degradation, uracil => beta-alanine, thymine => 3-aminoisobutanoate (module M00046, partly present):
1) Uracil <=> 5,6-Dihydrouracil. Reaction R00978 or R00977. No gene is listed for this step.
2) 5,6-Dihydrouracil <=> 3-Ureidopropionate. 5,6-Dihydrouracil + H2O <=> 3-Ureidopropionate (R02269, EC 3.5.2.2). Catalysed by dihydropyrimidinase: HS1genome_2015.
3) 3-Ureidopropionate => beta-Alanine. 3-Ureidopropionate + H2O <=> beta-Alanine + CO2 + Ammonia (R00905, EC 3.5.1.6). Catalysed by beta-ureidopropionase: HS1genome_2016; beta-ureidopropionase / N-carbamoyl-L-amino-acid hydrolase: HS1genome_2011.
4) New starting compound: Thymine <=> (R)-5,6-Dihydrothymine. Reaction R01415 or R11026. No gene is listed for this step.
5) (R)-5,6-Dihydrothymine <=> (R)-3-Ureidoisobutyrate. (R)-5,6-Dihydrothymine + H2O <=> (R)-3-Ureidoisobutyrate (R03055, EC 3.5.2.2). Catalysed by dihydropyrimidinase: HS1genome_2015.
6) (R)-3-Ureidoisobutyrate => (R)-3-Amino-2-methylpropanoate. (R)-3-Ureidoisobutyrate + H2O <=> (R)-3-Amino-2-methylpropanoate + CO2 + Ammonia (R04666, EC 3.5.1.6). Catalysed by beta-ureidopropionase: HS1genome_2016; beta-ureidopropionase / N-carbamoyl-L-amino-acid hydrolase: HS1genome_2011.

Further reactions:
- Uracil => UMP. UMP + Diphosphate <=> Uracil + 5-Phospho-alpha-D-ribose 1-diphosphate (R00966, EC 2.4.2.9). Catalysed by uracil phosphoribosyltransferase: HS1genome_0028.
- dUMP => dUDP. ATP + dUMP <=> ADP + dUDP (R02098, EC 2.7.4.9). Catalysed by dTMP kinase: HS1genome_0876.
- Cytosine => Uracil. Cytosine + H2O <=> Uracil + Ammonia (R00974, EC 3.5.4.1). Catalysed by cytosine/creatinine deaminase: HS1genome_1952, HS1genome_2120.
- CMP <=> CDP. ATP + CMP <=> ADP + CDP (R00512, EC 2.7.4.25). Catalysed by CMP/dCMP kinase: HS1genome_0309.
- dCMP <=> dCDP. ATP + dCMP <=> ADP + dCDP (R01665, EC 2.7.4.25). Catalysed by CMP/dCMP kinase: HS1genome_0309.
- 2'-Deoxy-5-hydroxymethylcytidine-5'-diphosphate => 2'-Deoxy-5-hydroxymethylcytidine-5'-triphosphate. 2'-Deoxy-5-hydroxymethylcytidine-5'-diphosphate + ATP <=> 2'-Deoxy-5-hydroxymethylcytidine-5'-triphosphate + ADP (R00139, EC 2.7.4.6). Catalysed by nucleoside-diphosphate kinase: HS1genome_0025.
- Deoxycytidine => Deoxyuridine. Deoxycytidine + H2O <=> Deoxyuridine + Ammonia (R02485, EC 3.5.4.5). Catalysed by cytidine deaminase: HS1genome_0029.
- dCTP => dUTP. dCTP + H2O <=> dUTP + Ammonia (R02325, EC 3.5.4.13). Catalysed by dCTP deaminase: HS1genome_0862.
- Cytidine => Uridine. Cytidine + H2O <=> Uridine + Ammonia (R01878, EC 3.5.4.5). Catalysed by cytidine deaminase: HS1genome_0029.
- 5-Methylcytosine => Thymine. 5-Methylcytosine + H2O <=> Thymine + Ammonia (R01411, EC 3.5.4.1). Catalysed by cytosine/creatinine deaminase: HS1genome_1952, HS1genome_2120.

Modules complete in this genome:
- De novo pyrimidine biosynthesis, glutamine (+ PRPP) => UMP (M00051)
- Pyrimidine ribonucleotide biosynthesis, UMP => UDP/UTP,CDP/CTP (M00052)
- Deoxyribonucleotide biosynthesis, ADP/GDP/CDP/UDP => dATP/dGTP/dCTP/dUTP (M00053)
